Organism: Chinchilla lanigera. Proteins placed by automatic annotation (unreviewed entries).

Sub-pathway: (R)-lactate from methylglyoxal
Step 1 of 2: lactoylglutathione lyase (EC 4.4.1.5). Genes: GLO1 (A0A8C2YRS2)
  (R)-S-lactoylglutathione = methylglyoxal + glutathione [RHEA:19069]

Pathway: methylglyoxal degradation (secondary metabolite metabolism) in Chinchilla lanigera.
